Histidine metabolism in unclassified Lachnospiraceae (metagenomic species pangenome msp_1405)
Subsystem of Gut microbiome atlas model msp_1405, a genome-scale metabolic model of unclassified Lachnospiraceae (metagenomic species pangenome msp_1405). It holds 8 reactions.
The model file names no subsystems; reactions are grouped by the subsystem or pathway that their identifiers have in BiGG, VMH, KEGG or MetaCyc, so a group may be only a fragment of its pathway.

- ATP + PRPP => PPi + Phosphoribosyl-ATP in the cytosol. 1-(5-Phospho-D-ribosyl)-ATP:pyrophosphate phosphoribosyl-transferase (EC 2.4.2.17), no gene assigned.
- H2O + 4-Imidazolone-5-propanoate => N-Formimino-L-glutamate in the cytosol. 4-imidazolone-5-propanoate amidohydrolase (EC 3.5.2.7), no gene assigned.
- L-Glutamate + 5-Formiminotetrahydrofolate <=> Tetrahydrofolate + N-Formimino-L-glutamate in the cytosol. 5-Formiminotetrahydrofolate:L-glutamate N-formiminotransferase (EC 2.1.2.5), no gene assigned.
- H2O + L-histidinol-phosphate => Phosphate + H+ + L-Histidinol in the cytosol. L-Histidinol-phosphate phosphohydrolase (EC 3.1.3.15), no gene assigned.
- 2-Oxoglutarate + L-histidinol-phosphate <=> L-Glutamate + imidazole acetol-phosphate in the cytosol. 5-Amino-2-oxopentanoate:2-oxoglutarate aminotransferase (EC 2.6.1.9), no gene assigned.
- H2O + NAD + Imidazole acetaldehyde => NADH + 2 H+ + 4-Imidazoleacetate in the cytosol. Imidazole acetaldehyde:NAD+ oxidoreductase (EC 1.2.1.3), no gene assigned.
- phosphoribosylformiminoaicar-phosphate <=> phosphoribulosylformimino-AICAR-phosphate in the cytosol. N-(5'-Phospho-D-ribosylformimino)-5-amino-1- (EC 5.3.1.16), no gene assigned.
- L-Glutamine + phosphoribulosylformimino-AICAR-phosphate => L-Glutamate + H+ + D-erythro-imidazol-glycerol-phosphate + AICAR in the cytosol. Imidazole-glycerol-3-phosphate synthase (EC 2.4.2.-, 4.1.3.-, 4.3.2.10), no gene assigned.